A KEGG organism pathway
Organism: Fopius arisanus (Eukaryotes > Animals > Insects > Hymenoptera)
Genes are placed on KEGG's reference pathway by orthology. The organism may not use every step.

Reactions:
- Malonyl-[acp] methyl ester => 3-Ketoglutaryl-[acp] methyl ester. Malonyl-[acp] methyl ester + Malonyl-[acyl-carrier protein] <=> 3-Ketoglutaryl-[acp] methyl ester + CO2 + Acyl-carrier protein (R10115, EC 2.3.1.179). Catalysed by 3-oxoacyl-[acyl-carrier-protein] synthase II: 105263020.
- Glutaryl-[acp] methyl ester => 3-Ketopimeloyl-[acp] methyl ester. Glutaryl-[acp] methyl ester + Malonyl-[acyl-carrier protein] <=> 3-Ketopimeloyl-[acp] methyl ester + CO2 + Acyl-carrier protein (R10119, EC 2.3.1.179). Catalysed by 3-oxoacyl-[acyl-carrier-protein] synthase II: 105263020.
- Biotin => Biotinyl-5'-AMP. ATP + Biotin <=> Diphosphate + Biotinyl-5'-AMP (R01074, EC 6.3.4.10, 6.3.4.11, 6.3.4.15, 6.3.4.9). Catalysed by biotin---protein ligase: Hcs (105273724).
- Biotinyl-5'-AMP => Holo-[carboxylase]. Biotinyl-5'-AMP + Apo-[carboxylase] <=> AMP + Holo-[carboxylase] (R05145, EC 6.3.4.10, 6.3.4.11, 6.3.4.15, 6.3.4.9). Catalysed by biotin---protein ligase: Hcs.

Name of this pathway: Biotin metabolism - Fopius arisanus
KEGG pathway fas00780
Class: Metabolism > Metabolism of cofactors and vitamins

Biotin (vitamin H or vitamin B7) is the essential cofactor of biotin-dependent carboxylases, such as pyruvate carboxylase and acetyl-CoA carboxylase. Mammals cannot synthesize biotin, while in bacteria, fungi, and plants it is synthesized from pimelate thioester through different pathways. In E. coli and many organisms, pimelate thioester is derived from malonyl-ACP. The pathway starts with the methylation to malonyl-ACP methyl ester, followed by the fatty acid chain elongation cycle to form pimeloyl-ACP methyl ester, which is then demethylated to form pimeloyl-ACP. Pimeloyl-ACP is converted to biotin through the final four steps in the biotin bicyclic ring assembly, which are conserved among biotin-producing organisms. In B. subtilis, biotin is derived from pimeloyl-ACP formed by oxidative cleavage of long-chain acyl-ACPs. Some bacteria synthesize biotin from pimeloyl-CoA derived from pimelate. Biotin is covalently attached to biotin-dependent carboxylase by biotin protein ligase, also known as holocarboxylase synthase in mammals, to form an active holocarboxylase. After degradation of the biotinylated carboxylase into biocytin, it is further degraded by biotinidase to release free biotin, which is recycled in holocarboxylase synthesis. Biotin is catabolized by beta-oxidation of the valeric acid side chain or oxidation of sulfur in the heterocyclic ring.
